Chromatin organisation > post-translational histone modification > histone deacetylation > HD1 histone deacetylase family > class-I histone deacetylase activities > SNL-HDA19 histone deacetylase complex
Capsicum annuum, MapMan bin assignment (PLAZA 5.0)

Identifier: 12.3.2.1.1.2
Parent bin: Chromatin organisation > post-translational histone modification > histone deacetylation > HD1 histone deacetylase family > class-I histone deacetylase activities
Child terms with annotated genes: Chromatin organisation > post-translational histone modification > histone deacetylation > HD1 histone deacetylase family > class-I histone deacetylase activities > SNL-HDA19 histone deacetylase complex > deacetylase component HDA19 (3); Chromatin organisation > post-translational histone modification > histone deacetylation > HD1 histone deacetylase family > class-I histone deacetylase activities > SNL-HDA19 histone deacetylase complex > key scaffold component SNL (3); Chromatin organisation > post-translational histone modification > histone deacetylation > HD1 histone deacetylase family > class-I histone deacetylase activities > SNL-HDA19 histone deacetylase complex > associated component SAP18 (2); Chromatin organisation > post-translational histone modification > histone deacetylation > HD1 histone deacetylase family > class-I histone deacetylase activities > SNL-HDA19 histone deacetylase complex > associated component SAP30 (3); Chromatin organisation > post-translational histone modification > histone deacetylation > HD1 histone deacetylase family > class-I histone deacetylase activities > SNL-HDA19 histone deacetylase complex > associated component HDC1/Rxt3 (1)

Chromatin organisation > post-translational histone modification > histone deacetylation > HD1 histone deacetylase family > class-I histone deacetylase activities > SNL-HDA19 histone deacetylase complex > deacetylase component HDA19 (3):
- CAN.G500.92
- CAN.G993.26
- CAN.G338.18

Chromatin organisation > post-translational histone modification > histone deacetylation > HD1 histone deacetylase family > class-I histone deacetylase activities > SNL-HDA19 histone deacetylase complex > key scaffold component SNL (3):
- CAN.G549.4
- CAN.G206.73
- CAN.G1128.14

Chromatin organisation > post-translational histone modification > histone deacetylation > HD1 histone deacetylase family > class-I histone deacetylase activities > SNL-HDA19 histone deacetylase complex > associated component SAP18 (2):
CAN.G126.10, CAN.G1608.2

Chromatin organisation > post-translational histone modification > histone deacetylation > HD1 histone deacetylase family > class-I histone deacetylase activities > SNL-HDA19 histone deacetylase complex > associated component SAP30 (3):
CAN.G1126.14 CAN.G1392.6 CAN.G532.5

Chromatin organisation > post-translational histone modification > histone deacetylation > HD1 histone deacetylase family > class-I histone deacetylase activities > SNL-HDA19 histone deacetylase complex > associated component HDC1/Rxt3 (1):
- CAN.G1156.25
